A KEGG organism pathway
Organism: Rhodococcus globerulus (Prokaryotes > Bacteria > Actinomycetota > Rhodococcus)
The steps and any description are KEGG's general ones. This genome's genes are matched to them by orthology.

[Interactions and regulation (reference wiring, genes placed by orthology)]
  KYT97_26700 [MMAB] activates Cob(II)alamin by binding.
  Cobamide coenzyme activates mutA/scpA.
  Cobamide coenzyme binds meaB/KYT97_14220 [MMAA].
  meaB/KYT97_14220 [MMAA] binds mutA/scpA.

[Genes]
  KYT97_26700: cob(I)yrinic acid a,c-diamide adenosyltransferase [K00798; EC 2.5.1.17]
  meaB (KYT97_03710): methylmalonyl Co-A mutase-associated GTPase MeaB [K07588; EC 3.6.5.-]
  KYT97_14220: AAA family ATPase [K07588; EC 3.6.5.-]
  mutA (KYT97_03700): methylmalonyl-CoA mutase small subunit [K01847; EC 5.4.99.2]
  scpA (KYT97_03705): methylmalonyl-CoA mutase [K01847; EC 5.4.99.2]
  metH (KYT97_04635): methionine synthase [K00548; EC 2.1.1.13]

Name of this pathway: Cobalamin transport and metabolism - Rhodococcus globerulus
KEGG pathway rgo04980
Class: Organismal Systems > Digestive system
